One subsystem of Flavobacterium_frigidarium_A3_bc50_testmultiplegenomes (TheMEMOLab/SalmonMicrobialGenomeAtlas_SMGA), a genome-scale metabolic model of Flavobacterium frigidarium: 11 reactions and 11 genes.

1. NAD Kinase, EC 2.7.1.23
   ATP + Nicotinamide adenine dinucleotide => ADP + proton + Nicotinamide adenine dinucleotide phosphate  (cytosol)
   Genes: Flavobacterium_frigidarium_A3_bc50__testmultiplegenomes.RAST.CDS.2999

2. NAD kinase (dTTP), EC 2.7.1.23
   dTTP + Nicotinamide adenine dinucleotide => dTDP + proton + Nicotinamide adenine dinucleotide phosphate  (cytosol)
   Genes: Flavobacterium_frigidarium_A3_bc50__testmultiplegenomes.RAST.CDS.2999

3. nicotinamide-nucleotide adenylyltransferase, EC 2.7.7.1, 2.7.7.18
   ATP + proton + NMN => Nicotinamide adenine dinucleotide + Diphosphate  (cytosol)
   Genes: Flavobacterium_frigidarium_A3_bc50__testmultiplegenomes.RAST.CDS.32

4. Nicotinate-Nucleotide Diphosphorylase (Carboxylating), EC 2.4.2.19
   2 proton + 5-Phospho-alpha-D-ribose 1-diphosphate + quinolinate(2-) => Carbon dioxide + Nicotinate D-ribonucleotide + Diphosphate  (cytosol)
   Genes: Flavobacterium_frigidarium_A3_bc50__testmultiplegenomes.RAST.CDS.2336

5. Nicotinate-Nucleotide Adenylyltransferase, EC 2.7.7.1, 2.7.7.18
   ATP + proton + Nicotinate D-ribonucleotide => Deamino-NAD+ + Diphosphate  (cytosol)
   Genes: Flavobacterium_frigidarium_A3_bc50__testmultiplegenomes.RAST.CDS.32

6. NAD synthase (nh3), EC 6.3.1.5, 6.3.5.1
   ATP + Deamino-NAD+ + Ammonium => AMP + proton + Nicotinamide adenine dinucleotide + Diphosphate  (cytosol)
   Genes: Flavobacterium_frigidarium_A3_bc50__testmultiplegenomes.RAST.CDS.2905

7. Nicotinate-nucleotide dimethylbenzimidazole phosphoribosyltransferase, EC 2.4.2.21
   5,6-Dimethylbenzimidazole + Nicotinate D-ribonucleotide => N1-(5-Phospho-alpha-D-ribosyl)-5,6-dimethylbenzimidazole + proton + Nicotinate  (cytosol)

8. nucleotide phosphatase, EC 2.4.2.1
   proton + Nicotinate + alpha-D-Ribose 1-phosphate <=> Nicotinate D-ribonucleoside + hydrogenphosphate  (cytosol)
   Genes: Flavobacterium_frigidarium_A3_bc50__testmultiplegenomes.RAST.CDS.1903 or Flavobacterium_frigidarium_A3_bc50__testmultiplegenomes.RAST.CDS.859

9. Nicotinate D-Ribonucleotide Phosphohydrolase, EC 3.1.3.-, 3.1.3.5
   Water + Nicotinate D-ribonucleotide => Nicotinate D-ribonucleoside + hydrogenphosphate  (cytosol)
   Genes: Flavobacterium_frigidarium_A3_bc50__testmultiplegenomes.RAST.CDS.573 or (Flavobacterium_frigidarium_A3_bc50__testmultiplegenomes.RAST.CDS.2323 or Flavobacterium_frigidarium_A3_bc50__testmultiplegenomes.RAST.CDS.2324) or Flavobacterium_frigidarium_A3_bc50__testmultiplegenomes.RAST.CDS.418

10. Nicotinamide-D-Ribonucleotide Amidohydrolase
   Water + NMN <=> Ammonium + Nicotinate D-ribonucleotide  (cytosol)
   Genes: Flavobacterium_frigidarium_A3_bc50__testmultiplegenomes.RAST.CDS.2589

11. Purine-Nucleoside Phosphorylase, EC 2.4.2, 2.4.2.1
   hydrogenphosphate + N-Ribosylnicotinamide <=> proton + Nicotinamide + alpha-D-Ribose 1-phosphate  (cytosol)
   Genes: Flavobacterium_frigidarium_A3_bc50__testmultiplegenomes.RAST.CDS.1903 or Flavobacterium_frigidarium_A3_bc50__testmultiplegenomes.RAST.CDS.859

Subsystem: NAD metabolism